Organism: Paenibacillus paeoniae. Proteins placed by automatic annotation (unreviewed entries).

Member: galactokinase (EC 2.7.1.6). Genes: galK (DX130_20855, A0A371P674)
  alpha-D-galactose + ATP = alpha-D-galactose 1-phosphate + ADP + H(+) [RHEA:13553]
Member: UDP-glucose--hexose-1-phosphate uridylyltransferase (EC 2.7.7.12). Genes: galT (DX130_20865, A0A371P6A7)
  alpha-D-galactose 1-phosphate + UDP-alpha-D-glucose = alpha-D-glucose 1-phosphate + UDP-alpha-D-galactose [RHEA:13989]
Member: UDP-glucose 4-epimerase (EC 5.1.3.2). Genes: galE (DX130_20860, A0A371P7E2), galE (DX130_01685, A0A371PI54)
  UDP-alpha-D-glucose = UDP-alpha-D-galactose [RHEA:22168]

Pathway: galactose metabolism (carbohydrate metabolism) in Paenibacillus paeoniae.
